Urea degradation in Neobacillus bataviensis LMG 21833

Class: Nitrogen metabolism. Proteins placed by automatic annotation (unreviewed entries).

Sub-pathway: CO(2) and NH(3) from urea (urease route)
Step 1 of 1: urease (EC 3.5.1.5). Genes: ureA (BABA_04469, K6DDR7), ureC (BABA_04479, K6DQP4), ureB (BABA_04474, K6DR34)
  urea + 2 H2O + H(+) = hydrogencarbonate + 2 NH4(+) [RHEA:20557]
